Pentose phosphate pathway in unclassified Alistipes (metagenomic species pangenome msp_1841)
Subsystem of Gut microbiome atlas model msp_1841, a genome-scale metabolic model of unclassified Alistipes (metagenomic species pangenome msp_1841). It holds 10 reactions.
The model file names no subsystems; reactions are grouped by the subsystem or pathway that their identifiers have in BiGG, VMH, KEGG or MetaCyc, so a group may be only a fragment of its pathway.

reaction | equation | compartment | EC | gene rule | PMID
ATP:D-ribose 5-phosphotransferase | ATP + D-Ribose => ADP + ribose-5-phosphate | cytosol | 2.7.1.15 | - | -
ATP:D-ribose-5-phosphate pyrophosphotransferase | ATP + ribose-5-phosphate => AMP + PRPP | cytosol | 2.7.6.1 | - | -
D-Ribose-5-phosphate ketol-isomerase | ribose-5-phosphate <=> D-Ribulose5-phosphate | cytosol | 5.3.1.6 | - | -
D-Ribulose-5-phosphate 3-epimerase | D-Ribulose5-phosphate <=> D-Xylulose5-phosphate | cytosol | 5.1.3.1 | - | -
D-Ribose 1,5-phosphomutase | Ribose 1-phosphate <=> ribose-5-phosphate | cytosol | 5.4.2.2, 5.4.2.7 | - | -
2-Deoxy-D-ribose-5-phosphate acetaldehyde-lyase | deoxyribose-5-phosphate <=> Acetaldehyde + Glyceraldehyde3-phosphate | cytosol | 4.1.2.4 | - | -
Sedoheptulose-7-phosphate:D-glyceraldehyde-3-phosphate | Glyceraldehyde3-phosphate + Sedoheptulose7-phosphate => ribose-5-phosphate + D-Xylulose5-phosphate | cytosol | 2.2.1.1 | - | -
2-dehydro-3-deoxy-D-gluconate-6-phosphate | 2-Keto-3-deoxy-6-phosphogluconate <=> Pyruvate + Glyceraldehyde3-phosphate | cytosol | 4.1.2.14 | - | -
ATP:2-dehydro-3-deoxy-D-gluconate 6-phosphotransferase | ATP + 2-keto-3-deoxygluconate => ADP + 2-Keto-3-deoxy-6-phosphogluconate | cytosol | 2.7.1.45 | - | -
Deoxyribokinase | ADP + deoxyribose-5-phosphate <=> ATP + Thyminose | cytosol | 2.7.1.15 | - | -